MapMan bin: Cell division > cytokinesis > phragmoplast disassembly > NACK-PQR signalling pathway
Species: Cucumis sativus
Database: MapMan bin assignment (MapMan store resource 536)
Identifier: 13.4.4.1
Parent bin: Cell division > cytokinesis > phragmoplast disassembly
Child terms with annotated genes: Cell division > cytokinesis > phragmoplast disassembly > NACK-PQR signalling pathway > microtubule-destabilizing kinesin (NACK) (1); Cell division > cytokinesis > phragmoplast disassembly > NACK-PQR signalling pathway > MAPKK-kinase (NPK/ANP) (2); Cell division > cytokinesis > phragmoplast disassembly > NACK-PQR signalling pathway > MAPK-kinase (NQK/ANQ) (3); Cell division > cytokinesis > phragmoplast disassembly > NACK-PQR signalling pathway > MAP-kinase (NRK/MPK) (5)

Cell division > cytokinesis > phragmoplast disassembly > NACK-PQR signalling pathway > microtubule-destabilizing kinesin (NACK) (1):
- csav3_5g027690

Cell division > cytokinesis > phragmoplast disassembly > NACK-PQR signalling pathway > MAPKK-kinase (NPK/ANP) (2):
- csav3_2g005240
- csav3_6g038320

Cell division > cytokinesis > phragmoplast disassembly > NACK-PQR signalling pathway > MAPK-kinase (NQK/ANQ) (3):
csav3_1g040690, csav3_2g001810, csav3_2g001350

Cell division > cytokinesis > phragmoplast disassembly > NACK-PQR signalling pathway > MAP-kinase (NRK/MPK) (5):
csav3_1g012740, csav3_1g033530, csav3_5g002510, csav3_6g000830, csav3_6g032360
